Organism: Kribbella qitaiheensis. Proteins placed by automatic annotation (unreviewed entries).

Member: 5-amino-6-(D-ribitylamino)uracil--L-tyrosine 4-hydroxyphenyl transferase (EC 2.5.1.147); 7,8-didemethyl-8-hydroxy-5-deazariboflavin synthase (EC 4.3.1.32). Genes: F1D05_17210 (A0A7G6X9R2)
  5-amino-6-(D-ribitylamino)uracil + L-tyrosine + S-adenosyl-L-methionine = 5-amino-5-(4-hydroxybenzyl)-6-(D-ribitylimino)-5,6-dihydrouracil + 2-iminoacetate + 5'-deoxyadenosine + L-methionine + H(+) [RHEA:55200]
  5-amino-5-(4-hydroxybenzyl)-6-(D-ribitylimino)-5,6-dihydrouracil + S-adenosyl-L-methionine = 7,8-didemethyl-8-hydroxy-5-deazariboflavin + 5'-deoxyadenosine + L-methionine + NH4(+) + H(+) [RHEA:55204]

Pathway: coenzyme F0 biosynthesis (cofactor biosynthesis) in Kribbella qitaiheensis.
